L-arginine biosynthesis in Leptolyngbya iicbica LK

Class: Amino-acid biosynthesis. Proteins placed by automatic annotation (unreviewed entries).

Sub-pathway: N(2)-acetyl-L-ornithine from L-glutamate
Step 1 of 4: amino-acid N-acetyltransferase (EC 2.3.1.1); glutamate N-acetyltransferase (EC 2.3.1.35). Genes: argJ (DYY88_20415, A0A4Q7E3I0)
  L-glutamate + acetyl-CoA = N-acetyl-L-glutamate + CoA + H(+) [RHEA:24292]
  N(2)-acetyl-L-ornithine + L-glutamate = N-acetyl-L-glutamate + L-ornithine [RHEA:15349]
Step 2 of 4: acetylglutamate kinase (EC 2.7.2.8). Genes: argB (DYY88_16380, A0A4Q7E4L6)
  N-acetyl-L-glutamate + ATP = N-acetyl-L-glutamyl 5-phosphate + ADP [RHEA:14629]
Step 3 of 4: N-acetyl-gamma-glutamyl-phosphate reductase (EC 1.2.1.38). Genes: argC (DYY88_18305, A0A4Q7E7L8)
  N-acetyl-L-glutamate 5-semialdehyde + phosphate + NADP(+) = N-acetyl-L-glutamyl 5-phosphate + NADPH + H(+) [RHEA:21588]
Step 4 of 4: acetylornithine transaminase (EC 2.6.1.11). Genes: argD (DYY88_13075, A0A4Q7E9J1)
  N(2)-acetyl-L-ornithine + 2-oxoglutarate = N-acetyl-L-glutamate 5-semialdehyde + L-glutamate [RHEA:18049]

Sub-pathway: carbamoyl phosphate from bicarbonate
Step 1 of 1: carbamoyl-phosphate synthase (glutamine-hydrolyzing) (EC 6.3.5.5). Genes: carA (DYY88_18450, A0A4Q7E477)
  hydrogencarbonate + L-glutamine + 2 ATP + H2O = carbamoyl phosphate + L-glutamate + 2 ADP + phosphate + 2 H(+) [RHEA:18633]
  L-glutamine + H2O = L-glutamate + NH4(+) [RHEA:15889]
Step 1 of 1: carbamoyl-phosphate synthase (glutamine-hydrolyzing) (EC 6.3.5.5); carbamoyl-phosphate synthase (ammonia) (EC 6.3.4.16). Genes: carB (DYY88_15230, A0A4Q7E625)
  hydrogencarbonate + L-glutamine + 2 ATP + H2O = carbamoyl phosphate + L-glutamate + 2 ADP + phosphate + 2 H(+) [RHEA:18633]
  hydrogencarbonate + NH4(+) + 2 ATP = carbamoyl phosphate + 2 ADP + phosphate + 2 H(+) [RHEA:18029]

Sub-pathway: L-arginine from L-ornithine and carbamoyl phosphate
Step 2 of 3: argininosuccinate synthase (EC 6.3.4.5). Genes: argG (DYY88_00540, A0A4Q7EFK7)
  L-citrulline + L-aspartate + ATP = 2-(N(omega)-L-arginino)succinate + AMP + diphosphate + H(+) [RHEA:10932]
Step 3 of 3: argininosuccinate lyase (EC 4.3.2.1). Genes: argH (DYY88_05595, A0A4Q7EHV8)
  2-(N(omega)-L-arginino)succinate = fumarate + L-arginine [RHEA:24020]
